MapMan bin: Vesicle trafficking > post-Golgi trafficking > coat protein recruiting > ARF-GTPase activation > class IV ARF-GAP protein
Species: Arabidopsis thaliana
Database: MapMan bin assignment (PLAZA 5.0)
Identifier: 22.3.2.3.4
Parent bin: Vesicle trafficking > post-Golgi trafficking > coat protein recruiting > ARF-GTPase activation

Genes assigned to this bin (1):
- ZIGA4 (ARF GAP-like zinc finger-containing protein ZIGA4)
